Purine synthesis in Clostridium nexile DSM 1787
Subsystem of AGORA2 Clostridium nexile DSM 1787, a genome-scale metabolic model of Clostridium nexile DSM 1787, version 2.01. It holds 11 reactions and 13 genes.

reaction | equation | compartment | EC | gene rule | PMID
adenylsuccinate lyase | N6-(1,2-Dicarboxyethyl)-AMP <=> AMP + Fumarate | cytosol | 4.3.2.2 | 500632.7.peg.333 | -
adenylosuccinate lyase | (S)-2-[5-Amino-1-(5-phospho-D-ribosyl)imidazole-4-carboxamido]succinate <=> 5-Amino-1-(5-Phospho-D-ribosyl)imidazole-4-carboxamide + Fumarate | cytosol | 4.3.2.2 | 500632.7.peg.333 | -
Phosphoribosylaminoimidazolecarboxamide Formyltransferase | 10-Formyltetrahydrofolate + 5-Amino-1-(5-Phospho-D-ribosyl)imidazole-4-carboxamide <=> 5-Formamido-1-(5-phospho-D-ribosyl)imidazole-4-carboxamide + 5,6,7,8-Tetrahydrofolate | cytosol | 2.1.2.3 | 500632.7.3644_12.peg | -
IMP Cyclohydrolase | H2O + IMP <=> 5-Formamido-1-(5-phospho-D-ribosyl)imidazole-4-carboxamide | cytosol | 2.1.2.3, 3.5.4.10 | 500632.7.3644_12.peg or 500632.7.3645.peg | -
Glutamine Phosphoribosyldiphosphate Amidotransferase | L-glutamine + H2O + 5-Phospho-alpha-D-ribose 1-diphosphate => L-glutamate + Diphosphate + 5-Phospho-beta-D-ribosylamine | cytosol | 2.4.2.14 | 500632.7.20.peg or 500632.7.474.peg | -
phosphoribosylglycinamide synthetase | ATP + Glycine + 5-Phospho-beta-D-ribosylamine => ADP + N1-(5-Phospho-D-ribosyl)glycinamide + H+ + phosphate | cytosol | 6.3.4.13 | 500632.7.2501.peg | -
phosphoribosylglycinamide formyltransferase, irreversible | 10-Formyltetrahydrofolate + N1-(5-Phospho-D-ribosyl)glycinamide => N2-Formyl-N1-(5-phospho-D-ribosyl)glycinamide + H+ + 5,6,7,8-Tetrahydrofolate | cytosol | 2.1.2.2 | 500632.7.2500_3.peg | -
Phosphoribosylformylglycinamidine Synthase | ATP + N2-Formyl-N1-(5-phospho-D-ribosyl)glycinamide + L-glutamine + H2O => ADP + 2-(Formamido)-N1-(5-phospho-D-ribosyl)acetamidine + L-glutamate + H+ + phosphate | cytosol | 6.3.5.3 | 500632.7.390_5_6.peg or 500632.7.390_5_6.peg or 500632.7.391_5_6.peg or 500632.7.391_5_6.peg | -
phosphoribosylaminoimidazole synthase | ATP + 2-(Formamido)-N1-(5-phospho-D-ribosyl)acetamidine => ADP + 5-amino-1-(5-phospho-D-ribosyl)imidazole + 2 H+ + phosphate | cytosol | 6.3.3.1 | 500632.7.2499_8.peg | -
Phosphoribosylaminoimidazole carboxylase | 5-amino-1-(5-phospho-D-ribosyl)imidazole + ATP + Bicarbonate => 5-amino-1-(5-phospho-D-ribosyl)imidazole-4-carboxylate + ADP + H+ + phosphate | cytosol | 4.1.1.21 | 500632.7.2498_9.peg | -
phosphoribosylaminoimidazolesuccinocarboxamide synthase | 5-amino-1-(5-phospho-D-ribosyl)imidazole-4-carboxylate + L-aspartate + ATP => (S)-2-[5-Amino-1-(5-phospho-D-ribosyl)imidazole-4-carboxamido]succinate + ADP + H+ + phosphate | cytosol | 6.3.2.6 | 500632.7.3244_10.peg or 500632.7.476_10.peg | -

Genes: 500632.7.peg.333, 500632.7.3644_12.peg, 500632.7.2498_9.peg, 500632.7.2500_3.peg, 500632.7.20.peg, 500632.7.474.peg, 500632.7.3645.peg, 500632.7.2501.peg, 500632.7.2499_8.peg, 500632.7.3244_10.peg, 500632.7.476_10.peg, 500632.7.390_5_6.peg, 500632.7.391_5_6.peg